Phenylalanine, tyrosine and tryptophan biosynthesis - Pectobacterium araliae
KEGG pathway parl00400
Organism: Pectobacterium araliae (Prokaryotes > Bacteria > Enterobacteria > Pectobacterium)
Genes are placed on KEGG's reference pathway by orthology. The organism may not use every step.
Only part of this genome's gene assignments is listed here.
Class: Metabolism > Amino acid metabolism

[Shikimate pathway, phosphoenolpyruvate + erythrose-4P => chorismate (module M00022, complete in this genome)]
(1) Phosphoenolpyruvate + D-Erythrose 4-phosphate => 2-Dehydro-3-deoxy-D-arabino-heptonate 7-phosphate. Reaction R01826.
(2) 2-Dehydro-3-deoxy-D-arabino-heptonate 7-phosphate => 3-Dehydroquinate. 2-Dehydro-3-deoxy-D-arabino-heptonate 7-phosphate <=> 3-Dehydroquinate + Orthophosphate (R03083, EC 4.2.3.4). Catalysed by 3-dehydroquinate synthase: aroB (PEC302110_02820).
(3) 3-Dehydroquinate <=> 3-Dehydroshikimate. 3-Dehydroquinate <=> 3-Dehydroshikimate + H2O (R03084, EC 4.2.1.10). Catalysed by 3-dehydroquinate dehydratase II: aroQ (PEC302110_37220).
(4) 3-Dehydroshikimate <=> Shikimate. Shikimate + NADP+ <=> 3-Dehydroshikimate + NADPH + H+ (R02413, EC 1.1.1.25). Catalysed by shikimate dehydrogenase: aroE (PEC302110_03870).
(5) Shikimate => Shikimate 3-phosphate. ATP + Shikimate <=> ADP + Shikimate 3-phosphate (R02412, EC 2.7.1.71). Catalysed by shikimate kinase: aroK (PEC302110_02810), aroL (PEC302110_09760).
(6) Shikimate 3-phosphate <=> 5-O-(1-Carboxyvinyl)-3-phosphoshikimate. Phosphoenolpyruvate + Shikimate 3-phosphate <=> Orthophosphate + 5-O-(1-Carboxyvinyl)-3-phosphoshikimate (R03460, EC 2.5.1.19). Catalysed by 3-phosphoshikimate 1-carboxyvinyltransferase: aroA (PEC302110_17280).
(7) 5-O-(1-Carboxyvinyl)-3-phosphoshikimate => Chorismate. 5-O-(1-Carboxyvinyl)-3-phosphoshikimate <=> Chorismate + Orthophosphate (R01714, EC 4.2.3.5). Catalysed by chorismate synthase: aroC (PEC302110_26520).

[Tryptophan biosynthesis, chorismate => tryptophan (module M00023, complete in this genome)]
(1) Chorismate => Anthranilate. Chorismate + Ammonia <=> Anthranilate + Pyruvate + H2O (R00985, EC 4.1.3.27). Catalysed by anthranilate synthase component II: PEC302110_19970. Alternatively: Chorismate + L-Glutamine <=> Anthranilate + Pyruvate + L-Glutamate (R00986, EC 4.1.3.27). Catalysed by anthranilate synthase component II: PEC302110_19970.
(2) Anthranilate <=> N-(5-Phospho-D-ribosyl)anthranilate. Reaction R01073.
(3) N-(5-Phospho-D-ribosyl)anthranilate <=> 1-(2-Carboxyphenylamino)-1-deoxy-D-ribulose 5-phosphate (R03509, EC 5.3.1.24). Catalysed by indole-3-glycerol phosphate synthase / phosphoribosylanthranilate isomerase: trpCF (PEC302110_19950).
(4) 1-(2-Carboxyphenylamino)-1-deoxy-D-ribulose 5-phosphate <=> Indoleglycerol phosphate. 1-(2-Carboxyphenylamino)-1-deoxy-D-ribulose 5-phosphate <=> Indoleglycerol phosphate + CO2 + H2O (R03508, EC 4.1.1.48). Catalysed by indole-3-glycerol phosphate synthase / phosphoribosylanthranilate isomerase: trpCF.
(5) Indoleglycerol phosphate <=> L-Tryptophan. L-Serine + Indoleglycerol phosphate <=> L-Tryptophan + D-Glyceraldehyde 3-phosphate + H2O (R02722, EC 4.2.1.20). Catalysed by tryptophan synthase alpha chain: trpA (PEC302110_19930).

[Phenylalanine biosynthesis, chorismate => phenylpyruvate => phenylalanine (module M00024, complete in this genome)]
(1) Chorismate <=> Prephenate (R01715, EC 5.4.99.5). Catalysed by chorismate mutase / prephenate dehydratase: pheA (PEC302110_29460); chorismate mutase / prephenate dehydrogenase: tyrA (PEC302110_29470).
(2) Prephenate => Phenylpyruvate. Prephenate <=> Phenylpyruvate + H2O + CO2 (R01373, EC 4.2.1.51). Catalysed by chorismate mutase / prephenate dehydratase: pheA.
(3) Phenylpyruvate <=> L-Phenylalanine. L-Phenylalanine + 2-Oxoglutarate <=> Phenylpyruvate + L-Glutamate (R00694, EC 2.6.1.1, 2.6.1.57). Catalysed by aspartate aminotransferase: PEC302110_17830; aromatic-amino-acid transaminase: tyrB (PEC302110_32530).

[Tyrosine biosynthesis, chorismate => HPP => tyrosine (module M00025, complete in this genome)]
(1) Chorismate <=> Prephenate. Reaction R01715 (pheA, tyrA), as in step 1 of module M00024.
(2) Prephenate <=> 3-(4-Hydroxyphenyl)pyruvate. Prephenate + NAD+ <=> 3-(4-Hydroxyphenyl)pyruvate + CO2 + NADH + H+ (R01728, EC 1.3.1.12). Catalysed by chorismate mutase / prephenate dehydrogenase: tyrA.
(3) 3-(4-Hydroxyphenyl)pyruvate <=> L-Tyrosine. L-Tyrosine + 2-Oxoglutarate <=> 3-(4-Hydroxyphenyl)pyruvate + L-Glutamate (R00734, EC 2.6.1.1, 2.6.1.57). Catalysed by aspartate aminotransferase: PEC302110_17830; aromatic-amino-acid transaminase: tyrB.

[Further reactions]
  Prephenate => L-Arogenate. Oxaloacetate + L-Arogenate <=> L-Aspartate + Prephenate (R01731, EC 2.6.1.57). Catalysed by aromatic-amino-acid transaminase: tyrB.
  L-Arogenate => L-Phenylalanine. L-Arogenate <=> L-Phenylalanine + H2O + CO2 (R00691, EC 4.2.1.51). Catalysed by chorismate mutase / prephenate dehydratase: pheA.
  Indoleglycerol phosphate <=> Indole. Indoleglycerol phosphate <=> Indole + D-Glyceraldehyde 3-phosphate (R02340, EC 4.2.1.20). Catalysed by tryptophan synthase alpha chain: trpA.
  Indole => L-Tryptophan. L-Serine + Indole <=> L-Tryptophan + H2O (R00674, EC 4.2.1.20). Catalysed by tryptophan synthase alpha chain: trpA.

[Modules complete in this genome]
  Shikimate pathway, phosphoenolpyruvate + erythrose-4P => chorismate (M00022)
  Tryptophan biosynthesis, chorismate => tryptophan (M00023)
  Phenylalanine biosynthesis, chorismate => phenylpyruvate => phenylalanine (M00024)
  Tyrosine biosynthesis, chorismate => HPP => tyrosine (M00025)
